Ribosome biogenesis in eukaryotes - Leishmania major
KEGG pathway lma03008
Organism: Leishmania major (Eukaryotes > Protists > Euglenozoa > Kinetoplasts)
Projected from a reference pathway through KEGG orthologs, so not all of it need apply to this organism.
Class: Genetic Information Processing > Translation

Ribosomes are the cellular factories responsible for making proteins. In eukaryotes, ribosome biogenesis involves the production and correct assembly of four rRNAs and about 80 ribosomal proteins. It requires hundreds of factors not present in the mature particle. In the absence of these proteins, ribosome biogenesis is stalled and cell growth is terminated even under optimal growth conditions. The primary pre-rRNA transcript is assembled into the 90S pre-ribosome, which contains both 40S and 60S assembly factors. Within this complex, the pre-rRNA is cleaved. pre-60S ribosomes are subjected to several sequential processing steps in the nucleoplasm involving numerous assembly intermediates before it is exported to the cytoplasm and matured into the 60S ribosomal subunit. The pre-40S ribosome is matured to the small ribosomal subunit in the cytoplasm by cleavage.

[Genes]
  LMJF05_5SrRNA_01: 5S(M5) ribosomal RNA [K01981]
  LMJF09_5SrRNA_01: 5S(M5) ribosomal RNA [K01981]
  LMJF09_5SrRNA_02: 5S(M5) ribosomal RNA [K01981]
  LMJF09_5SrRNA_03: 5S(M5) ribosomal RNA [K01981]
  LMJF11_5SRRNA_01: 5S(M5) ribosomal RNA [K01981]
  LMJF11_5SRRNA_02: 5S(M5) ribosomal RNA [K01981]
  LMJF11_5SRRNA_03: 5S(M5) ribosomal RNA [K01981]
  LMJF15_5SrRNA_01: 5S(M5) ribosomal RNA [K01981]
  LMJF21_5SrRNA_01: term=5S ribosomal RNA (M5) [K01981]
  LMJF21_5SrRNA_02: term=5S(M5) ribosomal RNA [K01981]
  LMJF23_5SrRNA_01: 5S(MS) ribosomal RNA [K01981]
  LMJF27_rRNA_01: 18S ribosomal RNA (SSU) RNA [K01979]
  LMJF27_rRNA_02: 18S ribosomal RNA (SSU) RNA [K01979]
  LMJF27_rRNA_03: 18S ribosomal RNA (SSU) RNA [K01979]
  LMJF27_rRNA_04: 18S ribosomal RNA (SSU) RNA [K01979]
  LMJF27_rRNA_05: 18S ribosomal RNA (SSU) RNA [K01979]
  LMJF27_rRNA_06: 18S ribosomal RNA (SSU) RNA [K01979]
  LMJF27_rRNA_07: 5.8S ribosomal RNA (M3) RNA [K01986]
  LMJF27_rRNA_08: 5.8S ribosomal RNA (M3) RNA [K01986]
  LMJF27_rRNA_09: 5.8S ribosomal RNA (M3) RNA [K01986]
  LMJF27_rRNA_10: 5.8S ribosomal RNA (M3) RNA [K01986]
  LMJF27_rRNA_11: 5.8S ribosomal RNA (M3) RNA [K01986]
  LMJF27_rRNA_12: 5.8S ribosomal RNA (M3) RNA [K01986]
  LMJF_02_0360: putative casein kinase II, alpha chain [K03097; EC 2.7.11.1]
  LMJF_05_0200: hypothetical protein [K14539; EC 3.6.1.-]
  LMJF_05_0460: putative GTPase [K14537]
  LMJF_06_0260: putative 5'-3' exonuclease [K12618; EC 3.1.13.-]
  LMJF_06_1170: putative nuclear transport factor 2 protein (NFT2) [K14285]
  LMJF_10_0210: putative nucleolar protein [K14564]
  LMJF_14_0570: hypothetical protein [K14556]
  LMJF_15_1380: putative nucleolar RNA binding protein [K14565]
  LMJF_15_1470: putative ribosomal protein S6 [K12845]
  LMJF_16_1390: hypothetical protein [K14568; EC 2.1.1.260]
  LMJF_17_1250: hypothetical protein [K14521; EC 2.3.1.-]
  LMJF_18_0830: periodic tryptophan protein 2-like protein [K14558]
  LMJF_19_0100: putative fibrillarin [K14563; EC 2.1.1.-]
  LMJF_19_1210: hypothetical protein [K14566]
  LMJF_20_0260: hypothetical protein [K14572]
  LMJF_21_1760: putative centromere/microtubule binding protein cbf5 [K11131; EC 5.4.99.-]
  LMJF_23_0030: putative beta propeller protein [K14549]
  LMJF_23_0543: putative 5'-3' exonuclease XRNC [K12619; EC 3.1.13.-]
  LMJF_25_0430: hypothetical protein [K14555]
  LMJF_25_1420: putative GTP-binding protein [K07936]
  LMJF_26_0970: hypothetical protein [K07562]
  LMJF_27_1050: putative vesicular transport protein (CDC48 homologue) [K14571]
  LMJF_27_1690: hypothetical protein [K14284]
  LMJF_27_2250: hypothetical protein [K14568; EC 2.1.1.260]
  LMJF_28_0470: hypothetical protein [K14552]
  LMJF_28_1880: hypothetical protein [K14569]
  LMJF_29_0240: hypothetical protein [K07178; EC 2.7.11.1]
  LMJF_29_0750: putative U3 small nucleolar ribonucleoprotein protein MPP10 [K14559]
  LMJF_30_1290: putative U3 small nuclear ribonucleoprotein (snRNP) [K14561]
  LMJF_30_1360: hypothetical protein [K07179; EC 2.7.11.1]
  LMJF_30_1890: hypothetical protein [K18532; EC 2.7.4.3]
  LMJF_32_0150: hypothetical protein [K14567]
  LMJF_32_0690: hypothetical protein [K14560]
  LMJF_32_1100: putative exportin 1 [K14290]
  LMJF_32_2810: putative RNA-binding protein [K14573]
  LMJF_33_1870: putative nucleolar GTP-binding protein [K06943]
  LMJF_34_1110: hypothetical protein [K14574]
  LMJF_34_3980: nucleolar protein family a member-like protein [K11129]
  LMJF_34_4290: putative nucleolar protein family A [K11128]
  LMJF_35_1700: putative RNA 3'-terminal phosphate cyclase [K11108]
  LMJF_35_1730: putative casein kinase II [K03097; EC 2.7.11.1]
  LMJF_36_0340: putative nuclear protein family a (nop10p) [K11130]
  LMJF_36_0890: putative eukaryotic translation initiation factor 6 (eIF-6) [K03264]
  LMJF_36_1790: putative exoribonuclease 2 [K12619; EC 3.1.13.-]
  LMJF_36_3070: fibrillarin [K14563; EC 2.1.1.-]
  LMJF_36_4210: hypothetical protein [K14554]
  LMJF_36_5060: hypothetical protein [K11883]
  LMJF_36_5090: putative protein kinase ck2 regulatory subunit [K03115]

[Related pathways]
  Ribosome
